A KEGG organism pathway
Organism: Porphyromonas gingivalis TDC60 (Prokaryotes > Bacteria > Bacteroidota > Porphyromonas)
Projected from a reference pathway through KEGG orthologs, so not all of it need apply to this organism.

Reaction sequence 1:
(1) 3-Phospho-D-glycerate => 3-Phosphonooxypyruvate. 3-Phospho-D-glycerate + NAD+ <=> 3-Phosphonooxypyruvate + NADH + H+ (R01513, EC 1.1.1.95). Catalysed by D-3-phosphoglycerate dehydrogenase / 2-oxoglutarate reductase: PGTDC60_2199.
(2) 3-Phosphonooxypyruvate => O-Phospho-L-serine. O-Phospho-L-serine + 2-Oxoglutarate <=> 3-Phosphonooxypyruvate + L-Glutamate (R04173, EC 2.6.1.52). Catalysed by phosphoserine aminotransferase: serC (PGTDC60_2200).
(3) O-Phospho-L-serine => L-Serine. O-Phospho-L-serine + H2O <=> L-Serine + Orthophosphate (R00582, EC 3.1.3.3). Catalysed by phosphoserine phosphatase: PGTDC60_1040, serB (PGTDC60_1781).

Further reactions:
Glycine => L-Serine. 5,10-Methylenetetrahydrofolate + Glycine + H2O <=> Tetrahydrofolate + L-Serine (R00945, EC 2.1.2.1). Catalysed by glycine hydroxymethyltransferase: glyA (PGTDC60_0039).
Hydroxypyruvate => D-Glycerate. D-Glycerate + NAD+ <=> Hydroxypyruvate + NADH + H+ (R01388, EC 1.1.1.29). Catalysed by glycerate dehydrogenase: hprA (PGTDC60_1166).
2-Phospho-D-glycerate <=> Phosphoenolpyruvate. 2-Phospho-D-glycerate <=> Phosphoenolpyruvate + H2O (R00658, EC 4.2.1.11). Catalysed by enolase 1/2/3: eno (PGTDC60_0069).
Oxaloacetate => (S)-Malate. (S)-Malate + NAD+ <=> Oxaloacetate + NADH + H+ (R00342, EC 1.1.1.37). Catalysed by malate dehydrogenase: mdh (PGTDC60_0221).
Acetate <=> Acetyl phosphate. ATP + Acetate <=> ADP + Acetyl phosphate (R00315, EC 2.7.2.1). Catalysed by acetate kinase: ackA (PGTDC60_1127).
Acetyl phosphate <=> Acetyl-CoA. Acetyl-CoA + Orthophosphate <=> CoA + Acetyl phosphate (R00230, EC 2.3.1.8). Catalysed by phosphate acetyltransferase: pta (PGTDC60_1126).
(2R)-O-Phospho-3-sulfolactate => (2R)-3-Sulfolactate. (2R)-O-Phospho-3-sulfolactate + H2O <=> (2R)-3-Sulfolactate + Orthophosphate (R05789, EC 3.1.3.71). Catalysed by 2-phosphosulfolactate phosphatase: PGTDC60_0013.
(2R)-3-Sulfolactate => 3-Sulfopyruvate. (2R)-3-Sulfolactate + NAD+ <=> 3-Sulfopyruvate + NADH + H+ (R07136, EC 1.1.1.37). Catalysed by malate dehydrogenase: mdh.
Glycerone phosphate <=> D-Fructose 1,6-bisphosphate. D-Fructose 1,6-bisphosphate <=> Glycerone phosphate + D-Glyceraldehyde 3-phosphate (R01068, EC 4.1.2.13). Catalysed by fructose-bisphosphate aldolase, class I: fbaB (PGTDC60_1381).
D-Fructose 1,6-bisphosphate => D-Fructose 6-phosphate. D-Fructose 1,6-bisphosphate + H2O <=> D-Fructose 6-phosphate + Orthophosphate (R00762, EC 3.1.3.11). Catalysed by fructose-1,6-bisphosphatase III: fbp (PGTDC60_1909).
L-Serine => 5,10-Methylenetetrahydromethanopterin. L-Serine + 5,6,7,8-Tetrahydromethanopterin <=> 5,10-Methylenetetrahydromethanopterin + Glycine + H2O (R09099, EC 2.1.2.1). Catalysed by glycine hydroxymethyltransferase: glyA.
2-Phospho-D-glycerate <=> 3-Phospho-D-glycerate (R01518, EC 5.4.2.11). Catalysed by 2,3-bisphosphoglycerate-dependent phosphoglycerate mutase: gpmA (PGTDC60_0407).

Compounds on the reference map, across all species:
CO2; Pyruvate; Acetyl-CoA; Acetate; Oxaloacetate; Glycine; Glyoxylate; Formate; L-Serine; Formaldehyde; Phosphoenolpyruvate; L-Tyrosine; D-Fructose 6-phosphate; Tetrahydrofolate; Glycerone phosphate; D-Glyceraldehyde 3-phosphate; Methanol; 5,10-Methylenetetrahydrofolate; (S)-Malate; Hydroxypyruvate; Glycerone; 3-Phospho-D-glycerate; D-Ribulose 5-phosphate; Methylamine; Acetyl phosphate; D-Xylulose 5-phosphate; CO; D-Glycerate; 2-Oxoadipate; D-Fructose 1,6-bisphosphate; Tyramine; Dimethylamine; Trimethylamine; Sulfoacetaldehyde; 2-Phospho-D-glycerate; Methanofuran; Coenzyme F420; Formylmethanofuran; O-Phospho-L-serine; S-Formylglutathione; N-Methyl-L-glutamate; Reduced coenzyme F420; Trimethylamine N-oxide; 5,6,7,8-Tetrahydromethanopterin; 5-Formyl-5,6,7,8-tetrahydromethanopterin; Methane; 3-Phosphonooxypyruvate; Coenzyme M; 2-(Methylthio)ethanesulfonate; 5,10-Methenyltetrahydromethanopterin; L-Malyl-CoA; 5,10-Methylenetetrahydromethanopterin; 5-Methyl-5,6,7,8-tetrahydromethanopterin; Coenzyme B; 5-Amino-6-(1-D-ribitylamino)uracil; Coenzyme M 7-mercaptoheptanoylthreonine-phosphate heterodisulfide; 3-Sulfopyruvate; D-arabino-Hex-3-ulose 6-phosphate; (2R)-O-Phospho-3-sulfolactate; (2R)-3-Sulfolactate; S-(Hydroxymethyl)glutathione; (R)-(Homo)2-citrate; 2-Oxopimelate; 2-Oxosuberate; 7-Oxoheptanoic acid; 7-Mercaptoheptanoic acid; 7-Mercaptoheptanoylthreonine; (-)-threo-Iso(homo)2-citrate; (R)-(Homo)3-citrate; (-)-threo-Iso(homo)3-citrate; 5-Methyl-H4SPT; Tetrahydrosarcinapterin; Coenzyme F420-3; Coenzyme F420-1; Coenzyme F420-0; 7,8-Didemethyl-8-hydroxy-5-deazariboflavin; (2S)-Lactyl-2-diphospho-5'-guanosine; (2S)-2-Phospholactate; cis-(Homo)2-aconitate; cis-(Homo)3-aconitate; gamma-Glutamyltyramine; (5-Formylfuran-3-yl)methyl phosphate; [5-(Aminomethyl)furan-3-yl]methyl phosphate; [5-(Aminomethyl)furan-3-yl]methyl diphosphate; (4-{4-[2-(gamma-L-Glutamylamino)ethyl]phenoxymethyl}furan-2-yl)methanamine; 5-Amino-5-(4-hydroxybenzyl)-6-(D-ribitylimino)-5,6-dihydrouracil; Dehydro coenzyme F420-0; Enolpyruvoyl-2-diphospho-5'-guanosine

The pathway described above: Methane metabolism - Porphyromonas gingivalis TDC60
KEGG pathway pgt00680
Class: Metabolism > Energy metabolism

Methane is metabolized principally by methanotrophs and methanogens in the global carbon cycle. Methanotrophs consume methane as the only source of carbon, while methanogens produce methane as a metabolic byproduct. Methylotrophs, which are microorganisms that can obtain energy for growth by oxidizing one-carbon compounds, such as methanol and methane, are situated between methanotrophs and methanogens. Methanogens can obtain energy for growth by converting a limited number of substrates to methane under anaerobic conditions. Three types of methanogenic pathways are known: CO2 to methane, methanol to methane, and acetate to methane. Methanogens use 2-mercaptoethanesulfonate (CoM; coenzyme M) as the terminal methyl carrier in methanogenesis and have four enzymes for CoM biosynthesis. Coenzyme B-Coenzyme M heterodisulfide reductase (Hdr), requiring for the final reaction steps of methanogenic pathway, is divided into two types: cytoplasmic HdrABC in most methanogens and membrane-bound HdrED in Methanosarcina species. In methanotrophs and methyltrophs methane is oxidized to form formaldehyde, which is at the diverging point for further oxidation to CO2 for energy source and assimilation for biosynthesis. There are three pathways that convert formaldehyde to C2 or C3 compounds: serine pathway, ribulose monophosphate pathway, and xylulose monophosphate pathway. The first two pathways are found in prokaryotes and the third is found in yeast. As a special case of methylotrophs, various amines can be used as carbon sources in trimethylamine metabolism.

Modules complete in this genome:
Serine biosynthesis, glycerate-3P => serine (M00020)

Related pathways:
Glycolysis / Gluconeogenesis; Pentose phosphate pathway; Glycine, serine and threonine metabolism; Lysine biosynthesis; Glyoxylate and dicarboxylate metabolism; Other carbon fixation pathways; Riboflavin metabolism; Folate biosynthesis; Nitrogen metabolism; Sulfur metabolism
